RNA processing > mRNA silencing
Oryza sativa ssp. japonica, MapMan bin assignment (PLAZA 5.0)

Identifier: 16.9
Parent bin: RNA processing
Child terms with annotated genes: RNA processing > mRNA silencing > transacting siRNA pathway (6); RNA processing > mRNA silencing > miRNA pathway (24); RNA processing > mRNA silencing > miRNA/siRNA methyltransferase (HEN1) (1)

RNA processing > mRNA silencing > transacting siRNA pathway (6):
LOC107277028, LOC4323938, LOC4324620, LOC4336362, LOC4338690, LOC4347062

RNA processing > mRNA silencing > miRNA pathway (24):
LOC4337228 LOC4341077 LOC4330281 LOC4342138 LOC9269490 LOC9270793 LOC9268265 LOC4339145 LOC4327467 LOC4349575 LOC4331253 LOC4331440 LOC4342748 LOC4328304 LOC9270411 LOC4340493 LOC4346039 LOC4348226 LOC4351288 LOC9267985 LOC4325820 LOC4339499 LOC4338371 LOC4330806

RNA processing > mRNA silencing > miRNA/siRNA methyltransferase (HEN1) (1):
LOC4342471
